EMBL GEMs Rubidibacter lacunae KORDI 51 2: Reactions with no subsystem
Organism: Rubidibacter lacunae KORDI 51 2
11 reactions and 9 genes.

1. L-alanine dehydrogenase (ALAD_syn), EC 1.4.1.1
   H+ + Nicotinamide adenine dinucleotide - reduced + Ammonium + Pyruvate → L-Alanine + H2O + Nicotinamide adenine dinucleotide  (cytosol)
   Genes: WP_022607364.1

2. Biomass reaction (Growth)
   0.000215957 10-Formyltetrahydrofolate + 0.497466 L-Alanine + 0.000215957 S-Adenosyl-L-methionine + 0.286451 L-Arginine + 0.233442 L-Asparagine + 0.233442 L-Aspartate + 52.4155 ATP + 0.00504062 Calcium + 0.00504062 Chloride + 0.000557809 Coenzyme A + 9.68419e-05 Co2+ + 0.129292 CTP + 0.000686609 Cu2+ + 0.0886878 L-Cysteine + 0.0253397 DATP + 0.0261638 DCTP + 0.0261638 DGTP + 0.0253397 DTTP + 0.000215957 Flavin adenine dinucleotide oxidized + 0.00650293 Fe2+ + 0.00756142 Fe3+ + 0.254849 L-Glutamine + 0.254849 L-Glutamate + 0.59329 Glycine + 0.208303 GTP + 47.0666 H2O + 0.0917461 L-Histidine + 0.281354 L-Isoleucine + 0.189029 Potassium + 0.436303 L-Leucine + 0.332324 L-Lysine + 0.148832 L-Methionine + 0.00840103 Magnesium + 0.000215957 5,10-Methylenetetrahydrofolate + 0.000669178 Mn2+ + 9.68419e-05 Menaquinol 8 + 0.00177318 Nicotinamide adenine dinucleotide + 0.000432883 Nicotinamide adenine dinucleotide phosphate + 0.179414 L-Phenylalanine + 0.214074 L-Proline + 0.000215957 Pyridoxal 5'-phosphate + 0.000215957 Riboflavin + 0.208977 L-Serine + 0.004201 Sulfate + 0.000215957 5,6,7,8-Tetrahydrofolate + 0.000215957 Thiamine diphosphate + 0.245675 L-Threonine + 0.0550478 L-Tryptophan + 0.133541 L-Tyrosine + 0.0968419 Undecaprenyl-diphospho-N-acetylmuramoyl-(N-acetylglucosamine)-L-ala-D-glu-meso-2,6-diaminopimeloyl-D-ala-D-ala + 0.139553 UTP + 0.409798 L-Valine + 0.000330231 Zinc → 52.2462 ADP + 52.2462 H+ + 52.242 Phosphate + 0.749462 Diphosphate  (cytosol)

3. Oxygen Independent coproporphyrinogen-III oxidase (CPPPGOAN2_1)
   2 S-Adenosyl-L-methionine + Coproporphyrinogen III + 2 Nicotinamide adenine dinucleotide phosphate - reduced + 2 Ferredoxin (oxidized form 4:2) → 2 CO2 + 2 5'-Deoxyadenosine + 2 H+ + 2 L-Methionine + 2 Nicotinamide adenine dinucleotide phosphate + Protoporphyrinogen IX + 2 Ferredoxin (reduced form 4:2)  (cytosol)
   Genes: WP_022608988.1

4. Cysteine transaminase irreversible (CYSTAi), EC 2.6.1.3
   L-Glutamate + Mercaptopyruvate → 2-Oxoglutarate + L-Cysteine  (cytosol)

5. Cysteine lyase (nadph) (CYSLY3)
   L-Cysteine + H+ + Nicotinamide adenine dinucleotide phosphate - reduced → L-Alanine + Hydrogen sulfide + Nicotinamide adenine dinucleotide phosphate  (cytosol)
   Genes: WP_040655803.1

6. Ferredoxin thioredoxin reductase (FTR), EC 1.8.7.2
   2 H+ + Oxidized thioredoxin + 2 Reduced ferredoxin → Reduced thioredoxin + 2 Oxidized ferredoxin  (cytosol)
   Genes: WP_022607127.1

7. Glutaredoxin reductase (GRXR), EC 1.8.4.2
   Glutaredoxin (oxidized) + 2 Reduced glutathione → Glutaredoxin (reduced) + Oxidized glutathione  (cytosol)
   Genes: WP_022605624.1 or WP_022608919.1 or WP_022609400.1

8. 2-hydroxyhepta-2,4-diene-1,7-dioate isomerase (HHDDI_1)
   2-Hydroxyhepta-2-4-dienedioate ⇌ 2-Oxohept-3-ene-1,7-dioate  (cytosol)

9. Acetohydroxy acid isomeroreductase (KARA1i), EC 1.1.1.86
   (S)-2-Acetolactate + H+ + Nicotinamide adenine dinucleotide phosphate - reduced → (R)-2,3-Dihydroxy-3-methylbutanoate + Nicotinamide adenine dinucleotide phosphate  (cytosol)
   Genes: WP_022606095.1

10. Nicotinate phosphoribosyltransferase (NCTPPRT)
   Nicotinate D-ribonucleotide + Diphosphate ⇌ H+ + Nicotinate + 5-Phospho-alpha-D-ribose 1-diphosphate  (cytosol)
   Genes: WP_022604270.1

11. Succinyldiaminopimelate transaminase (SDPTAi), EC 2.6.1.17
   L-Glutamate + N-Succinyl-2-L-amino-6-oxoheptanedioate → 2-Oxoglutarate + N-Succinyl-LL-2,6-diaminoheptanedioate  (cytosol)

Genes: WP_022607364.1, WP_022608988.1, WP_040655803.1, WP_022607127.1, WP_022605624.1, WP_022608919.1, WP_022609400.1, WP_022606095.1, WP_022604270.1